One subsystem of EMBL GEMs Acidovorax temperans KY4, a genome-scale metabolic model of Acidovorax temperans KY4: 160 reactions and 105 genes (part 1 of 2).
The model file names no subsystems; reactions are grouped by the subsystem or pathway that their identifiers have in BiGG, VMH, KEGG or MetaCyc, so a group may be only a fragment of its pathway.

- 1,2-Diacyl-sn-glycerol (dioctadec-11-enoyl, n-C18:1) [periplasm] => 1,2-Diacyl-sn-glycerol (dioctadec-11-enoyl, n-C18:1) [cytosol]. 1,2 diacylglycerol transport via flipping (periplasm to cytoplasm, n-C18:1), no gene assigned.
- 2-dodecanoyl-sn-glycerol 3-phosphate [periplasm] => 2-dodecanoyl-sn-glycerol 3-phosphate [cytosol]. 2-Acyl-sn-glycero-3-phosphatidate (n-C12:0) transporter via facilitated diffusion (periplasm), encoded by WP_044395288.1.
- 2-tetradecanoyl-sn-glycerol 3-phosphate [periplasm] => 2-tetradecanoyl-sn-glycerol 3-phosphate [cytosol]. 2-Acyl-sn-glycero-3-phosphatidate (n-C14:0) transporter via facilitated diffusion (periplasm), encoded by WP_044395288.1.
- 2-tetradec-7-enoyl-sn-glycerol 3-phosphate [periplasm] => 2-tetradec-7-enoyl-sn-glycerol 3-phosphate [cytosol]. 2-Acyl-sn-glycero-3-phosphatidate (n-C14:1) transporter via facilitated diffusion (periplasm), encoded by WP_044395288.1.
- 2-hexadecanoyl-sn-glycerol 3-phosphate [periplasm] => 2-hexadecanoyl-sn-glycerol 3-phosphate [cytosol]. 2-Acyl-sn-glycero-3-phosphatidate (n-C16:0) transporter via facilitated diffusion (periplasm), encoded by WP_044395288.1.
- 2-hexadec-9-enoyl-sn-glycerol 3-phosphate [periplasm] => 2-hexadec-9-enoyl-sn-glycerol 3-phosphate [cytosol]. 2-Acyl-sn-glycero-3-phosphatidate (n-C16:1) transporter via facilitated diffusion (periplasm), encoded by WP_044395288.1.
- 2-octadecanoyl-sn-glycerol 3-phosphate [periplasm] => 2-octadecanoyl-sn-glycerol 3-phosphate [cytosol]. 2-Acyl-sn-glycero-3-phosphatidate (n-C18:0) transporter via facilitated diffusion (periplasm), encoded by WP_044395288.1.
- 2-octadec-11-enoyl-sn-glycerol 3-phosphate [periplasm] => 2-octadec-11-enoyl-sn-glycerol 3-phosphate [cytosol]. 2-Acyl-sn-glycero-3-phosphatidate (n-C18:1) transporter via facilitated diffusion (periplasm), encoded by WP_044395288.1.
- 2-Acyl-sn-glycero-3-phosphoethanolamine (n-C12:0) [periplasm] => 2-Acyl-sn-glycero-3-phosphoethanolamine (n-C12:0) [cytosol]. 2-Acyl-sn-glycero-3-phosphoethanolamine (n-C12:0) transporter via facilitated diffusion (periplasm), encoded by WP_044395288.1.
- 2-Acyl-sn-glycero-3-phosphoethanolamine (n-C14:0) [periplasm] => 2-Acyl-sn-glycero-3-phosphoethanolamine (n-C14:0) [cytosol]. 2-Acyl-sn-glycero-3-phosphoethanolamine (n-C14:0) transporter via facilitated diffusion (periplasm), encoded by WP_044395288.1.
- 2-Acyl-sn-glycero-3-phosphoethanolamine (n-C14:1) [periplasm] => 2-Acyl-sn-glycero-3-phosphoethanolamine (n-C14:1) [cytosol]. 2-Acyl-sn-glycero-3-phosphoethanolamine (n-C14:1) transporter via facilitated diffusion (periplasm), encoded by WP_044395288.1.
- 2-Acyl-sn-glycero-3-phosphoethanolamine (n-C16:0) [periplasm] => 2-Acyl-sn-glycero-3-phosphoethanolamine (n-C16:0) [cytosol]. 2-Acyl-sn-glycero-3-phosphoethanolamine (n-C16:0) transporter via facilitated diffusion (periplasm), encoded by WP_044395288.1.
- 2-Acyl-sn-glycero-3-phosphoethanolamine (n-C16:1) [periplasm] => 2-Acyl-sn-glycero-3-phosphoethanolamine (n-C16:1) [cytosol]. 2-Acyl-sn-glycero-3-phosphoethanolamine (n-C16:1) transporter via facilitated diffusion (periplasm), encoded by WP_044395288.1.
- 2-Acyl-sn-glycero-3-phosphoethanolamine (n-C18:0) [periplasm] => 2-Acyl-sn-glycero-3-phosphoethanolamine (n-C18:0) [cytosol]. 2-Acyl-sn-glycero-3-phosphoethanolamine (n-C18:0) transporter via facilitated diffusion (periplasm), encoded by WP_044395288.1.
- 2-Acyl-sn-glycero-3-phosphoethanolamine (n-C18:1) [periplasm] => 2-Acyl-sn-glycero-3-phosphoethanolamine (n-C18:1) [cytosol]. 2-Acyl-sn-glycero-3-phosphoethanolamine (n-C18:1) transporter via facilitated diffusion (periplasm), encoded by WP_044395288.1.
- 2-Acyl-sn-glycero-3-phosphoglycerol (n-C12:0) [periplasm] => 2-Acyl-sn-glycero-3-phosphoglycerol (n-C12:0) [cytosol]. 2-Acyl-sn-glycero-3-phosphoglycerol (n-C12:0) transporter via facilitated diffusion (periplasm), encoded by WP_044395288.1.
- 2-Acyl-sn-glycero-3-phosphoglycerol (n-C14:0) [periplasm] => 2-Acyl-sn-glycero-3-phosphoglycerol (n-C14:0) [cytosol]. 2-Acyl-sn-glycero-3-phosphoglycerol (n-C14:0) transporter via facilitated diffusion (periplasm), encoded by WP_044395288.1.
- 2-Acyl-sn-glycero-3-phosphoglycerol (n-C14:1) [periplasm] => 2-Acyl-sn-glycero-3-phosphoglycerol (n-C14:1) [cytosol]. 2-Acyl-sn-glycero-3-phosphoglycerol (n-C14:1) transporter via facilitated diffusion (periplasm), encoded by WP_044395288.1.
- 2-Acyl-sn-glycero-3-phosphoglycerol (n-C16:0) [periplasm] => 2-Acyl-sn-glycero-3-phosphoglycerol (n-C16:0) [cytosol]. 2-Acyl-sn-glycero-3-phosphoglycerol (n-C16:0) transporter via facilitated diffusion (periplasm), encoded by WP_044395288.1.
- 2-Acyl-sn-glycero-3-phosphoglycerol (n-C16:1) [periplasm] => 2-Acyl-sn-glycero-3-phosphoglycerol (n-C16:1) [cytosol]. 2-Acyl-sn-glycero-3-phosphoglycerol (n-C16:1) transporter via facilitated diffusion (periplasm), encoded by WP_044395288.1.
- 2-Acyl-sn-glycero-3-phosphoglycerol (n-C18:0) [periplasm] => 2-Acyl-sn-glycero-3-phosphoglycerol (n-C18:0) [cytosol]. 2-Acyl-sn-glycero-3-phosphoglycerol (n-C18:0) transporter via facilitated diffusion (periplasm), encoded by WP_044395288.1.
- 2-Acyl-sn-glycero-3-phosphoglycerol (n-C18:1) [periplasm] => 2-Acyl-sn-glycero-3-phosphoglycerol (n-C18:1) [cytosol]. 2-Acyl-sn-glycero-3-phosphoglycerol (n-C18:1) transporter via facilitated diffusion (periplasm), encoded by WP_044395288.1.
- H+ [periplasm] + 3,4-Dihydroxybenzoate [periplasm] <=> H+ [cytosol] + 3,4-Dihydroxybenzoate [cytosol]. 3,4DHBZ1t LPAREN pp RPAREN, no gene assigned.
- H+ [periplasm] + 4-Hydroxyphenylacetate [periplasm] => H+ [cytosol] + 4-Hydroxyphenylacetate [cytosol]. 4 hydroxyphenylacetate transport in via proton symport periplasm, encoded by WP_044397584.1.
- O-Acetyl-L-serine [cytosol] => O-Acetyl-L-serine [periplasm]. O-Acetyl-L-serine export via facilitated transport, encoded by WP_044396677.1 or WP_044397812.1.
- Acetate [periplasm] + H+ [periplasm] <=> Acetate [cytosol] + H+ [cytosol]. Acetate reversible transport via proton symport (periplasm), encoded by WP_044396390.1 or WP_084601414.1.
- Acetate [periplasm] + Sodium [periplasm] <=> Acetate [cytosol] + Sodium [cytosol]. Na+/Acetate symport (periplasm), encoded by WP_044396954.1 or WP_084601414.1.
- Adenosine [periplasm] + H+ [periplasm] <=> Adenosine [cytosol] + H+ [cytosol]. Adenosine transport in via proton symport (periplasm), no gene assigned.
- ATP [cytosol] + H2O [cytosol] + D-Alanyl-D-alanine [periplasm] => ADP [cytosol] + D-Alanyl-D-alanine [cytosol] + H+ [cytosol] + Phosphate [cytosol]. D-alanyl-D-alanine (DalaDala) transport via ABC system (periplasm), encoded by (WP_044399778.1 and PQV96_RS17040 and WP_044399790.1 and WP_044399793.1 and WP_044399796.1) or (WP_044399778.1 and WP_044399790.1 and WP_044399793.1 and WP_044399796.1 and WP_044400813.1) or (PQV96_RS17040 and WP_044399787.1 and WP_044399790.1 and WP_044399793.1 and WP_044399796.1).
- L-Asparagine [periplasm] + H+ [periplasm] <=> L-Asparagine [cytosol] + H+ [cytosol]. L-asparagine reversible transport via proton symport (periplasm), no gene assigned.
- Arsenite [cytosol] + Sodium [periplasm] => Sodium [cytosol] + Arsenite [periplasm]. Arsenite transporter via sodium antiport (periplasm), encoded by WP_052521082.1.
- ATP [cytosol] + H2O [cytosol] + L-Aspartate [periplasm] => ADP [cytosol] + L-Aspartate [cytosol] + H+ [cytosol] + Phosphate [cytosol]. L-aspartate transport via ABC system (periplasm) (EC 3.6.3.21), encoded by WP_044395809.1 and WP_044395810.1 and PQV96_RS17445 and WP_044395814.1.
- L-Aspartate [periplasm] + 2 H+ [periplasm] => L-Aspartate [cytosol] + 2 H+ [cytosol]. Aspartate transport via proton symport (2 H) (periplasm), encoded by WP_044396390.1.
- L-Aspartate [periplasm] + H+ [periplasm] => L-Aspartate [cytosol] + H+ [cytosol]. L-aspartate transport in via proton symport (periplasm), encoded by WP_044395160.1.
- ATP [cytosol] + H2O [cytosol] + Butanesulfonate [periplasm] => ADP [cytosol] + Butanesulfonate [cytosol] + H+ [cytosol] + Phosphate [cytosol]. Butanesulfonate transport via ABC system (periplasm), encoded by (WP_044398399.1 and WP_044398925.1 and WP_044398927.1) or (WP_044400562.1 and WP_044400565.1 and WP_044400571.1) or (WP_044400562.1 and WP_044400565.1 and WP_044400902.1).
- Butyrate (n-C4:0) [periplasm] + H+ [periplasm] <=> Butyrate (n-C4:0) [cytosol] + H+ [cytosol]. Butyrate transport via proton symport, reversible (periplasm), encoded by WP_084601414.1.
- Butyrate (n-C4:0) [periplasm] + Sodium [periplasm] => Butyrate (n-C4:0) [cytosol] + Sodium [cytosol]. Butyrate transport via sodium symport (periplasm), encoded by WP_084601414.1.
- H+ [periplasm] + Benzoate [periplasm] => H+ [cytosol] + Benzoate [cytosol]. Benzoate transport in via proton symport (periplasm), encoded by WP_044396390.1.
- ATP [cytosol] + H2O [cytosol] + Cys-Gly [periplasm] => ADP [cytosol] + Cys-Gly [cytosol] + H+ [cytosol] + Phosphate [cytosol]. L-Cysteinylglycine (Cys-Gly) transport via ABC system (periplasm), encoded by (WP_044399778.1 and PQV96_RS17040 and WP_044399790.1 and WP_044399793.1 and WP_044399796.1) or (WP_044399778.1 and WP_044399790.1 and WP_044399793.1 and WP_044399796.1 and WP_044400813.1) or (PQV96_RS17040 and WP_044399787.1 and WP_044399790.1 and WP_044399793.1 and WP_044399796.1).
- CO2 [periplasm] <=> CO2 [cytosol]. CO2 transporter via diffusion (periplasm), spontaneous (no gene).
- Co2+ [cytosol] + H+ [periplasm] + Potassium [periplasm] => H+ [cytosol] + Potassium [cytosol] + Co2+ [periplasm]. Cobalt transport out via proton antiporter (periplasm), encoded by WP_044400825.1 and WP_044402367.1 and WP_044402370.1 and WP_044402373.1.
- ATP [cytosol] + H2O [cytosol] + L-Carnitine [periplasm] => ADP [cytosol] + L-Carnitine [cytosol] + H+ [cytosol] + Phosphate [cytosol]. L-carnitine transport via ABC system (periplasm), encoded by proV and WP_044396174.1 and WP_084601080.1.
- L-Carnitine [periplasm] + H+ [periplasm] <=> L-Carnitine [cytosol] + H+ [cytosol]. L-carnitine outward transport (H+ antiport), encoded by WP_044396956.1.
- ATP [cytosol] + H2O [cytosol] + D-Carnitine [periplasm] => ADP [cytosol] + D-Carnitine [cytosol] + H+ [cytosol] + Phosphate [cytosol]. D-carnitine transport via ABC system (periplasm), encoded by proV and WP_044396174.1 and WP_084601080.1.
- D-Carnitine [periplasm] + H+ [periplasm] <=> D-Carnitine [cytosol] + H+ [cytosol]. D-carnitine outward transport (H+ antiport), encoded by WP_044396956.1.
- ATP [cytosol] + H2O [cytosol] + Crotonobetaine [periplasm] => ADP [cytosol] + Crotonobetaine [cytosol] + H+ [cytosol] + Phosphate [cytosol]. Crotonobetaine transport via ABC system (periplasm), encoded by proV and WP_044396174.1 and WP_084601080.1.
- Crotonobetaine [periplasm] + H+ [periplasm] <=> Crotonobetaine [cytosol] + H+ [cytosol]. Cronobetaine outward transport (H+ antiport), encoded by WP_044396956.1.
- D-Alanine [periplasm] + H+ [periplasm] => D-Alanine [cytosol] + H+ [cytosol]. D-alanine transport in via proton symport (periplasm), no gene assigned.
- H+ [periplasm] + D-Lactate [periplasm] <=> H+ [cytosol] + D-Lactate [cytosol]. D-lactate transport via proton symport (periplasm), encoded by WP_044395791.1.
- ATP [cytosol] + H2O [cytosol] + Ethanesulfonate [periplasm] => ADP [cytosol] + Ethanesulfonate [cytosol] + H+ [cytosol] + Phosphate [cytosol]. Ethanesulfonate transport via ABC system (periplasm), encoded by (WP_044400562.1 and WP_044400565.1 and WP_044400571.1) or (WP_044400562.1 and WP_044400565.1 and WP_044400647.1) or (WP_044400562.1 and WP_044400565.1 and WP_044400902.1).
- Ethanol [periplasm] <=> Ethanol [cytosol]. Ethanol reversible transport via diffusion (periplasm), spontaneous (no gene).
- GTP [cytosol] + H2O [cytosol] + Fe3+ [periplasm] => Fe3+ [cytosol] + GDP [cytosol] + H+ [cytosol] + Phosphate [cytosol]. Iron (III) transport via ABC system (GTP) (periplasm), encoded by WP_044397895.1.
- Enterochelin [cytosol] + H+ [periplasm] => H+ [cytosol] + Enterochelin [periplasm]. Enterochelin transport (secretion), encoded by WP_044397524.1.
- Fumarate [periplasm] + 2 H+ [periplasm] => Fumarate [cytosol] + 2 H+ [cytosol]. Fumarate transport via proton symport (2 H) (periplasm), encoded by WP_044396390.1.
- ATP [cytosol] + H2O [cytosol] + Sn-Glycero-3-phosphocholine [periplasm] => ADP [cytosol] + Sn-Glycero-3-phosphocholine [cytosol] + H+ [cytosol] + Phosphate [cytosol]. Sn-glycerol-3-phosphocholine transport via ABC system (periplasm), encoded by WP_044398848.1 and ugpA and ugpE and WP_044400112.1.
- ATP [cytosol] + H2O [cytosol] + Sn-Glycero-3-phosphoethanolamine [periplasm] => ADP [cytosol] + Sn-Glycero-3-phosphoethanolamine [cytosol] + H+ [cytosol] + Phosphate [cytosol]. Sn-glycerol-3-phosphoethanolamine transport via ABC system (periplasm), encoded by WP_044398848.1 and ugpA and ugpE and WP_044400112.1.
- ATP [cytosol] + H2O [cytosol] + Glycerophosphoglycerol [periplasm] => ADP [cytosol] + Glycerophosphoglycerol [cytosol] + H+ [cytosol] + Phosphate [cytosol]. Sn-glycerol-3-phosphoglycerol transport via ABC system (periplasm), encoded by WP_044398848.1 and ugpA and ugpE and WP_044400112.1.
- ATP [cytosol] + H2O [cytosol] + Sn-Glycero-3-phospho-1-inositol [periplasm] => ADP [cytosol] + Sn-Glycero-3-phospho-1-inositol [cytosol] + H+ [cytosol] + Phosphate [cytosol]. Sn-glycerol-3-phosphoethanolamine transport via ABC system (periplasm), encoded by WP_044398848.1 and ugpA and ugpE and WP_044400112.1.
- ATP [cytosol] + H2O [cytosol] + Glycerophosphoserine [periplasm] => ADP [cytosol] + Glycerophosphoserine [cytosol] + H+ [cytosol] + Phosphate [cytosol]. Sn-glycerol-3-phosphoserine transport via ABC system (periplasm), encoded by WP_044398848.1 and ugpA and ugpE and WP_044400112.1.
- ATP [cytosol] + H2O [cytosol] + D-Glucose [periplasm] => ADP [cytosol] + D-Glucose [cytosol] + H+ [cytosol] + Phosphate [cytosol]. D-glucose transport via ABC system (periplasm) (EC 3.6.3.17), encoded by WP_044400364.1 and PQV96_RS16915 and WP_044400370.1 and WP_044400375.1.
- D-Gluconate [periplasm] + H+ [periplasm] <=> D-Gluconate [cytosol] + H+ [cytosol]. D-gluconate transport via proton symport, reversible (periplasm), encoded by WP_044398935.1.
- D-Glucuronate [periplasm] + H+ [periplasm] <=> D-Glucuronate [cytosol] + H+ [cytosol]. D-glucuronate transport via proton symport, reversible (periplasm), no gene assigned.
- ATP [cytosol] + H2O [cytosol] + L-Glutamine [periplasm] => ADP [cytosol] + L-Glutamine [cytosol] + H+ [cytosol] + Phosphate [cytosol]. L-glutamine transport via ABC system (periplasm) (EC 3.6.3.21), encoded by (PQV96_RS03880 and WP_044397032.1) or (WP_044394845.1 and WP_044395217.1 and WP_044395356.1) or (WP_044394845.1 and WP_044395356.1 and WP_044395635.1) or (WP_044395355.1 and WP_044395356.1 and WP_044395358.1) or (WP_044395356.1 and WP_044395635.1 and WP_044400968.1).
- ATP [cytosol] + H2O [cytosol] + L-Glutamate [periplasm] => ADP [cytosol] + L-Glutamate [cytosol] + H+ [cytosol] + Phosphate [cytosol]. L-glutamate transport via ABC system (periplasm) (EC 3.6.3.21), encoded by WP_044395809.1 and WP_044395810.1 and PQV96_RS17445 and WP_044395814.1.
- L-Glutamate [periplasm] + H+ [periplasm] <=> L-Glutamate [cytosol] + H+ [cytosol]. L-glutamate transport via proton symport, reversible (periplasm), encoded by WP_044395160.1.
- L-Glutamate [periplasm] + Sodium [periplasm] => L-Glutamate [cytosol] + Sodium [cytosol]. Na+/glutamate symport (periplasm), encoded by WP_044396471.1.
- ATP [cytosol] + H2O [cytosol] + Glycerol 2-phosphate [periplasm] => ADP [cytosol] + Glycerol 2-phosphate [cytosol] + H+ [cytosol] + Phosphate [cytosol]. Sn-Glycerol 2-phosphate transport via ABC system (periplasm), encoded by WP_044398848.1 and ugpA and ugpE and WP_044400112.1.
- ATP [cytosol] + H2O [cytosol] + Glycerol 3-phosphate [periplasm] => ADP [cytosol] + Glycerol 3-phosphate [cytosol] + H+ [cytosol] + Phosphate [cytosol]. Sn-Glycerol 3-phosphate transport via ABC system (periplasm) (EC 3.6.3.20), encoded by WP_044398848.1 and ugpA and ugpE and WP_044400112.1.
- Glycolate [periplasm] + H+ [periplasm] <=> Glycolate [cytosol] + H+ [cytosol]. Glycolate transport via proton symport, reversible (periplasm), encoded by WP_044395791.1.
- Glycolate [periplasm] + Sodium [periplasm] => Glycolate [cytosol] + Sodium [cytosol]. Glycolate transport via sodium symport (periplasm), encoded by WP_044396954.1.
- Glycerol [cytosol] <=> Glycerol [periplasm]. Glycerol transport via channel (periplasm), spontaneous (no gene).
- Guanosine [periplasm] + H+ [periplasm] => Guanosine [cytosol] + H+ [cytosol]. Guanosine transport in via proton symport (periplasm), no gene assigned.
- ATP [cytosol] + H2O [cytosol] + Reduced glutathione [periplasm] => ADP [cytosol] + Reduced glutathione [cytosol] + H+ [cytosol] + Phosphate [cytosol]. Reduced glutathione via ABC system (periplasm), encoded by WP_044399612.1 and PQV96_RS17040 and WP_044400822.1 and WP_084601380.1.
- H2O [periplasm] <=> H2O [cytosol]. H2O transport via diffusion (periplasm), spontaneous (no gene).
- ATP [cytosol] + H2O [cytosol] + L-Isoleucine [periplasm] => ADP [cytosol] + H+ [cytosol] + L-Isoleucine [cytosol] + Phosphate [cytosol]. L-isoleucine transport via ABC system (periplasm), encoded by (WP_044394799.1 and PQV96_RS18210 and PQV96_RS14560 and PQV96_RS14555 and WP_044397145.1) or (WP_044394799.1 and PQV96_RS14560 and WP_044395960.1 and PQV96_RS14545 and PQV96_RS14555) or (PQV96_RS18215 and WP_044395960.1 and PQV96_RS14545 and WP_044398653.1 and WP_084601255.1) or (PQV96_RS14560 and WP_044395960.1 and WP_044396958.1 and WP_044397848.1 and WP_044398653.1) or (PQV96_RS14560 and WP_044395960.1 and WP_044397848.1 and WP_044398653.1 and WP_044401231.1) or (WP_044395960.1 and WP_044396958.1 and WP_044397848.1 and WP_044398433.1 and WP_044398653.1) or (WP_044395960.1 and WP_044397848.1 and WP_044398010.1 and WP_044398653.1 and WP_044401231.1).
- ATP [cytosol] + H2O [cytosol] + Isethionic acid [periplasm] => ADP [cytosol] + H+ [cytosol] + Isethionic acid [cytosol] + Phosphate [cytosol]. Isethionate transport via ABC system (periplasm), encoded by (WP_044398399.1 and WP_044398925.1 and WP_044398927.1) or (WP_044400562.1 and WP_044400565.1 and WP_044400571.1) or (WP_044400562.1 and WP_044400565.1 and WP_044400647.1) or (WP_044400562.1 and WP_044400565.1 and WP_044400902.1).
- ATP [cytosol] + H2O [cytosol] + KDO(2)-lipid IV(A) [cytosol] => ADP [cytosol] + H+ [cytosol] + Phosphate [cytosol] + KDO(2)-lipid IV(A) [periplasm]. KDO(2)-lipid IV A transport via ABC system (periplasm), encoded by WP_044394626.1 or WP_044401719.1.
- ATP [cytosol] + H2O [cytosol] + L-Leucine [periplasm] => ADP [cytosol] + H+ [cytosol] + L-Leucine [cytosol] + Phosphate [cytosol]. L-leucine transport via ABC system (periplasm), encoded by (WP_044395444.1 and WP_044395960.1 and WP_044398010.1 and WP_052520948.1) or (WP_044394799.1 and PQV96_RS18210 and PQV96_RS14560 and PQV96_RS14555 and WP_044397145.1) or (WP_044394799.1 and PQV96_RS14560 and WP_044395960.1 and PQV96_RS14545 and PQV96_RS14555) or (WP_044395329.1 and PQV96_RS14560 and WP_044395960.1 and WP_044396958.1 and WP_044398653.1) or (WP_044395329.1 and PQV96_RS14560 and WP_044395960.1 and WP_044398653.1 and WP_044401231.1) or (WP_044395329.1 and WP_044395960.1 and WP_044396958.1 and WP_044398433.1 and WP_044398653.1) or (WP_044395329.1 and WP_044395960.1 and WP_044398010.1 and WP_044398653.1 and WP_044401231.1) or (PQV96_RS18215 and WP_044395960.1 and PQV96_RS14545 and WP_044398653.1 and WP_084601255.1) or (PQV96_RS14560 and WP_044395960.1 and WP_044396958.1 and WP_044397848.1 and WP_044398653.1) or (PQV96_RS14560 and WP_044395960.1 and WP_044397848.1 and WP_044398653.1 and WP_044401231.1) or (PQV96_RS14560 and WP_044395960.1 and WP_044398653.1 and WP_044401231.1 and WP_084601194.1) or (WP_044395960.1 and WP_044396958.1 and WP_044397848.1 and WP_044398433.1 and WP_044398653.1) or (WP_044395960.1 and WP_044397848.1 and WP_044398010.1 and WP_044398653.1 and WP_044401231.1).
- H+ [periplasm] + L-Lactate [periplasm] <=> H+ [cytosol] + L-Lactate [cytosol]. L-lactate reversible transport via proton symport (periplasm), encoded by WP_044395791.1.
- 2 H+ [periplasm] + D-Malate [periplasm] => 2 H+ [cytosol] + D-Malate [cytosol]. D-Malate transport via proton symport (2 H) (periplasm), encoded by WP_044396390.1.
- 2 H+ [periplasm] + L-Malate [periplasm] => 2 H+ [cytosol] + L-Malate [cytosol]. Malate transport via proton symport (2 H) (periplasm), encoded by WP_044396390.1.
- ATP [cytosol] + H2O [cytosol] + Maltohexaose [periplasm] => ADP [cytosol] + H+ [cytosol] + Maltohexaose [cytosol] + Phosphate [cytosol]. Maltohexaose transport via ABC system (periplasm), no gene assigned.

Subsystem: Transport, Inner Membrane